Pathway: Bacterial secretion system - Lacibacter sediminis
KEGG pathway lacs03070
Organism: Lacibacter sediminis (Prokaryotes > Bacteria > Bacteroidota > Lacibacter)
Genes are placed on KEGG's reference pathway by orthology. The organism may not use every step.
Class: Environmental Information Processing > Membrane transport

Gram-negative bacteria secrete a wide range of proteins whose functions include biogenesis of organelles, such as pilli and flagella, nutrient acquisition, virulence, and efflux of drugs and other toxins. Six distinct secretion systems have been shown to mediate protein export through the inner and outer membranes of Gram-negative bacteria. These pathways are highly conserved throughout the Gram-negative bacterial species. In Gram-positive bacteria, secreted proteins are commonly translocated across the single membrane by the Sec pathway or the two-arginine (Tat) pathway.

Genes:
- H4075_07040: TolC family protein [K12340]
- H4075_15235: TolC family protein [K12340]
- H4075_16525: TolC family protein [K12340]
- H4075_18070: TolC family protein [K12340]
- H4075_18245: TolC family protein [K12340]
- secDF (H4075_12155): protein translocase subunit SecDF [K12257]
- secE (H4075_06435): preprotein translocase subunit SecE [K03073]
- secG (H4075_11735): preprotein translocase subunit SecG [K03075]
- secY (H4075_15950): preprotein translocase subunit SecY [K03076]
- yajC (H4075_15840): preprotein translocase subunit YajC [K03210]
- yidC (H4075_14430): membrane protein insertase YidC [K03217]
- secA (H4075_03705): preprotein translocase subunit SecA [K03070; EC 7.4.2.8]
- ftsY (H4075_15650): signal recognition particle-docking protein FtsY [K03110]
- ffh (H4075_02960): signal recognition particle protein [K03106; EC 3.6.5.4]
- tatA (H4075_17190): twin-arginine translocase TatA/TatE family subunit [K03116]
- tatC (H4075_00555): twin-arginine translocase subunit TatC [K03118]
